Organism: Nitratifractor salsuginis DSM 16511. Proteins placed by automatic annotation (unreviewed entries).

Sub-pathway: lipid IV(A) from (3R)-3-hydroxytetradecanoyl-[acyl-carrier-protein] and UDP-N-acetyl-alpha-D-glucosamine
Step 1 of 6: acyl-[acyl-carrier-protein]--UDP-N-acetylglucosamine O-acyltransferase (EC 2.3.1.129). Genes: lpxA (Nitsa_1218, E6WYF9)
  a (3R)-hydroxyacyl-[ACP] + UDP-N-acetyl-alpha-D-glucosamine = a UDP-3-O-[(3R)-3-hydroxyacyl]-N-acetyl-alpha-D-glucosamine + holo-[ACP] [RHEA:67812]
Step 2 of 6: UDP-3-O-acyl-N-acetylglucosamine deacetylase (EC 3.5.1.108). Genes: lpxC (Nitsa_1901, E6X276)
  a UDP-3-O-[(3R)-3-hydroxyacyl]-N-acetyl-alpha-D-glucosamine + H2O = a UDP-3-O-[(3R)-3-hydroxyacyl]-alpha-D-glucosamine + acetate [RHEA:67816]
Step 6 of 6: tetraacyldisaccharide 4'-kinase (EC 2.7.1.130). Genes: lpxK (Nitsa_0396, E6X077)
  a lipid A disaccharide + ATP = a lipid IVA + ADP + H(+) [RHEA:67840]

Pathway: lipid IV(A) biosynthesis (glycolipid biosynthesis) in Nitratifractor salsuginis DSM 16511.
